DTTP biosynthesis in Aliiruegeria haliotis

Class: Pyrimidine metabolism. Proteins placed by automatic annotation (unreviewed entries).

Member: thymidylate synthase (FAD) (EC 2.1.1.148). Genes: thyX (CLV78_102515, A0A2T0RW11)
  dUMP + (6R)-5,10-methylene-5,6,7,8-tetrahydrofolate + NADPH + H(+) = dTMP + (6S)-5,6,7,8-tetrahydrofolate + NADP(+) [RHEA:29043]
